# Dioxin degradation - Pseudomonas lalucatii
KEGG pathway plau00621
Organism: Pseudomonas lalucatii (Prokaryotes > Bacteria > other Gammaproteobacteria > Pseudomonas)
Derived from the reference map by orthology, which does not show that the pathway is active here.
Only part of this genome's gene assignments is listed here.
Class: Metabolism > Xenobiotics biodegradation and metabolism

Reactions:
- 2-Hydroxy-2,4-pentadienoate => 4-Hydroxy-2-oxopentanoate. 2-Hydroxy-2,4-pentadienoate + H2O <=> 4-Hydroxy-2-oxopentanoate (R02601, EC 4.2.1.80). Catalysed by 2-oxopent-4-enoate/cis-2-oxohex-4-enoate hydratase: dmpE (I0D68_00650), I0D68_06180, dmpE (I0D68_15095).
- 4-Hydroxy-2-oxopentanoate => Pyruvate + Acetaldehyde. Acetaldehyde + Pyruvate <=> 4-Hydroxy-2-oxopentanoate (R00750, EC 4.1.3.39). Catalysed by 4-hydroxy 2-oxovalerate aldolase: dmpG (I0D68_15115); 4-hydroxy-2-oxovalerate/4-hydroxy-2-oxohexanoate aldolase: dmpG (I0D68_06170).
- Acetaldehyde => Acetyl-CoA. Acetaldehyde + CoA + NAD+ <=> Acetyl-CoA + NADH + H+ (R00228, EC 1.2.1.10). Catalysed by acetaldehyde dehydrogenase: I0D68_15110.
- 2-Hydroxymuconate <=> gamma-Oxalocrotonate (R03966, EC 5.3.2.6). Catalysed by 4-oxalocrotonate tautomerase: dmpI (I0D68_00630).
- gamma-Oxalocrotonate => 2-Hydroxy-2,4-pentadienoate. gamma-Oxalocrotonate <=> 2-Hydroxy-2,4-pentadienoate + CO2 (R02602, EC 4.1.1.77). Catalysed by 2-oxo-3-hexenedioate decarboxylase: dmpH (I0D68_00635).
